L-histidine biosynthesis in Wansuia hejianensis

Class: Amino-acid biosynthesis. Proteins placed by automatic annotation (unreviewed entries).

Sub-pathway: L-histidine from 5-phospho-alpha-D-ribose 1-diphosphate
Step 1 of 9: ATP phosphoribosyltransferase (EC 2.4.2.17). Genes: hisG (H9Q79_04860, A0A7G9GFP3)
  1-(5-phospho-beta-D-ribosyl)-ATP + diphosphate = 5-phospho-alpha-D-ribose 1-diphosphate + ATP [RHEA:18473]
Step 3 of 9: phosphoribosyl-AMP cyclohydrolase (EC 3.5.4.19); phosphoribosyl-ATP diphosphatase (EC 3.6.1.31). Genes: hisI (H9Q79_04845, A0A7G9GFP0)
  1-(5-phospho-beta-D-ribosyl)-5'-AMP + H2O = 1-(5-phospho-beta-D-ribosyl)-5-[(5-phospho-beta-D-ribosylamino)methylideneamino]imidazole-4-carboxamide [RHEA:20049]
  1-(5-phospho-beta-D-ribosyl)-ATP + H2O = 1-(5-phospho-beta-D-ribosyl)-5'-AMP + diphosphate + H(+) [RHEA:22828]
Step 5 of 9: imidazole glycerol-phosphate synthase (EC 4.3.2.10). Genes: hisF (H9Q79_01975, A0A7G9GE56)
  5-[(5-phospho-1-deoxy-D-ribulos-1-ylimino)methylamino]-1-(5-phospho-beta-D-ribosyl)imidazole-4-carboxamide + L-glutamine = D-erythro-1-(imidazol-4-yl)glycerol 3-phosphate + 5-amino-1-(5-phospho-beta-D-ribosyl)imidazole-4-carboxamide + L-glutamate + H(+) [RHEA:24793]
Step 5 of 9: imidazole glycerol-phosphate synthase (EC 4.3.2.10); glutaminase (EC 3.5.1.2). Genes: hisH (H9Q79_01970, A0A7G9GE55)
  5-[(5-phospho-1-deoxy-D-ribulos-1-ylimino)methylamino]-1-(5-phospho-beta-D-ribosyl)imidazole-4-carboxamide + L-glutamine = D-erythro-1-(imidazol-4-yl)glycerol 3-phosphate + 5-amino-1-(5-phospho-beta-D-ribosyl)imidazole-4-carboxamide + L-glutamate + H(+) [RHEA:24793]
  L-glutamine + H2O = L-glutamate + NH4(+) [RHEA:15889]
Step 6 of 9: imidazoleglycerol-phosphate dehydratase (EC 4.2.1.19). Genes: hisB (H9Q79_04850, A0A7G9GFP1)
  D-erythro-1-(imidazol-4-yl)glycerol 3-phosphate = 3-(imidazol-4-yl)-2-oxopropyl phosphate + H2O [RHEA:11040]
Step 7 of 9: histidinol-phosphate transaminase (EC 2.6.1.9). Genes: hisC (H9Q79_15180, A0A7G9GBN2)
  L-histidinol phosphate + 2-oxoglutarate = 3-(imidazol-4-yl)-2-oxopropyl phosphate + L-glutamate [RHEA:23744]
Step 8 of 9: histidinol-phosphatase (EC 3.1.3.15). Genes: H9Q79_00930 (A0A7G9GDM0)
  L-histidinol phosphate + H2O = L-histidinol + phosphate [RHEA:14465]
Step 9 of 9: histidinol dehydrogenase (EC 1.1.1.23). Genes: hisD (H9Q79_04855, A0A7G9GFP2)
  L-histidinol + 2 NAD(+) + H2O = L-histidine + 2 NADH + 3 H(+) [RHEA:20641]

Not placed at a step:
Other members. Genes: hisZ (H9Q79_04865, A0A7G9GFP4)
